MapMan bin: Cellular respiration > glycolysis > methylglyoxal degradation > D-lactate dehydrogenase
Species: Phyllostachys edulis
Database: MapMan bin assignment (PLAZA 5.0)
Identifier: 2.1.2.4
Parent bin: Cellular respiration > glycolysis > methylglyoxal degradation

Genes assigned to this bin (1):
- PH02Gene22279
